# Naphthalene degradation - Acetobacter oryzoeni
KEGG pathway aoy00626
Organism: Acetobacter oryzoeni (Prokaryotes > Bacteria > Alphaproteobacteria > Acetobacter)
The steps and any description are KEGG's general ones. This genome's genes are matched to them by orthology.
Class: Metabolism > Xenobiotics biodegradation and metabolism

Reactions:
  1-Hydroxymethylnaphthalene => 1-Naphthaldehyde. 1-Hydroxymethylnaphthalene + NAD+ <=> 1-Naphthaldehyde + NADH + H+ (R06917, EC 1.1.1.1). Catalysed by S-(hydroxymethyl)glutathione dehydrogenase / alcohol dehydrogenase: EOV40_005895, EOV40_013675; alcohol dehydrogenase, propanol-preferring: adhP (EOV40_000345), EOV40_003860.
  (2-Naphthyl)methanol => 2-Naphthaldehyde. (2-Naphthyl)methanol + NAD+ <=> 2-Naphthaldehyde + NADH + H+ (R06927, EC 1.1.1.1). Catalysed by S-(hydroxymethyl)glutathione dehydrogenase / alcohol dehydrogenase: EOV40_005895, EOV40_013675; alcohol dehydrogenase, propanol-preferring: adhP, EOV40_003860.
